Carbohydrate-active enzymes of one genome, by CAZy family (locus or protein name [GenBank protein]).
Glycoside Hydrolases (GH) in 4 proteins; GlycosylTransferases (GT) in 7 proteins; Carbohydrate Esterases (CE) in 1 proteins; Carbohydrate-Binding Modules (CBM) in 4 proteins

GH77 (1): CTRC943_00450 [AGR96304.1]
GH171 (1): CTRC943_03170 [AGR96842.1]
GT5 (1): CTRC943_04230 (GlgA) [AGR97053.1]
GT19 (1): CTRC943_02130 (LpxB) [AGR96635.1]
GT28 (1): CTRC943_04030 (MurG) [AGR97013.1]
GT30 (1): CTRC943_01065 [AGR96422.1]
GT35 (1): CTRC943_01270 [AGR96463.1]
GT119 (2): CTRC943_04025 [AGR97012.1]; CTRC943_03840 [AGR96975.1]
CE11 (1): CTRC943_02800 (LpxC) [AGR96768.1]
CBM48+GH13 (2): CTRC943_04645 [AGR97131.1]; CTRC943_00215 [AGR96257.1]
CBM50 (1): CTRC943_03150 [AGR96838.1]
CBM50+CBM50 (1): CTRC943_04020 [AGR97011.1]

Name of this entry: Chlamydia trachomatis RC-J/943.